LPS core biosynthesis in Fulvimarina manganoxydans

Class: Bacterial outer membrane biogenesis. Proteins placed by automatic annotation (unreviewed entries).

Member: lipid IVA 3-deoxy-D-manno-octulosonic acid transferase (EC 2.4.99.12). Genes: SAMN06297251_12627 (A0A1W2EIL8)
  lipid IVA (E. coli) + CMP-3-deoxy-beta-D-manno-octulosonate = alpha-Kdo-(2->6)-lipid IVA (E. coli) + CMP + H(+) [RHEA:28066]
